Glycerophospholipid metabolism in Sphingomonas turrisvirgatae

Class: Membrane lipid metabolism. Proteins placed by automatic annotation (unreviewed entries).

Member: glycerol-3-phosphate dehydrogenase [NAD(P)(+)] (EC 1.1.1.94); glycerol-3-phosphate dehydrogenase (NAD(+)) (EC 1.1.1.8). Genes: gpsA (BFL28_12030, A0A1E3LZ91)
  sn-glycerol 3-phosphate + NAD(+) = dihydroxyacetone phosphate + NADH + H(+) [RHEA:11092]
  sn-glycerol 3-phosphate + NADP(+) = dihydroxyacetone phosphate + NADPH + H(+) [RHEA:11096]
